Riboflavin biosynthesis in Lachnoanaerobaculum orale

Class: Cofactor biosynthesis. Proteins placed by automatic annotation (unreviewed entries).

Sub-pathway: 2-hydroxy-3-oxobutyl phosphate from D-ribulose 5-phosphate
Step 1 of 1: 3,4-dihydroxy-2-butanone-4-phosphate synthase (EC 4.1.99.12); GTP cyclohydrolase II (EC 3.5.4.25). Genes: ribBA (EHW90_09370, A0A3P3Q7H3)
  D-ribulose 5-phosphate = (2S)-2-hydroxy-3-oxobutyl phosphate + formate + H(+) [RHEA:18457]
  GTP + 4 H2O = 2,5-diamino-6-hydroxy-4-(5-phosphoribosylamino)-pyrimidine + formate + 2 phosphate + 3 H(+) [RHEA:23704]

Sub-pathway: 5-amino-6-(D-ribitylamino)uracil from GTP
Step 2 of 4: diaminohydroxyphosphoribosylaminopyrimidine deaminase (EC 3.5.4.26); 5-amino-6-(5-phosphoribosylamino)uracil reductase (EC 1.1.1.193). Genes: ribD (EHW90_09380, A0A3P3Q7T4)
  2,5-diamino-6-hydroxy-4-(5-phosphoribosylamino)-pyrimidine + H2O + H(+) = 5-amino-6-(5-phospho-D-ribosylamino)uracil + NH4(+) [RHEA:21868]
  5-amino-6-(5-phospho-D-ribitylamino)uracil + NADP(+) = 5-amino-6-(5-phospho-D-ribosylamino)uracil + NADPH + H(+) [RHEA:17845]

Sub-pathway: riboflavin from 2-hydroxy-3-oxobutyl phosphate and 5-amino-6-(D-ribitylamino)uracil
Step 1 of 2: 6,7-dimethyl-8-ribityllumazine synthase (EC 2.5.1.78). Genes: ribH (EHW90_09365, A0A3P3Q7N5)
  (2S)-2-hydroxy-3-oxobutyl phosphate + 5-amino-6-(D-ribitylamino)uracil = 6,7-dimethyl-8-(1-D-ribityl)lumazine + phosphate + 2 H2O + H(+) [RHEA:26152]
